Organism: Paracoccus solventivorans. Proteins placed by automatic annotation (unreviewed entries).

Member: molybdopterin synthase (EC 2.8.1.12). Genes: SAMN05444389_10730 (A0A1M7HVB6)
  2 [molybdopterin-synthase sulfur-carrier protein]-C-terminal-Gly-aminoethanethioate + cyclic pyranopterin phosphate + H2O = molybdopterin + 2 [molybdopterin-synthase sulfur-carrier protein]-C-terminal Gly-Gly + 2 H(+) [RHEA:26333]
Member: molybdopterin molybdotransferase (EC 2.10.1.1). Genes: SAMN05444389_102174 (A0A1M7EKP3)
  adenylyl-molybdopterin + molybdate = Mo-molybdopterin + AMP + H(+) [RHEA:35047]
Member: GTP 3',8-cyclase (EC 4.1.99.22). Genes: moaA (SAMN05444389_102154, A0A1M7EJW2), moaA (SAMN05444389_102436, A0A1M7F0J8)
  GTP + AH2 + S-adenosyl-L-methionine = (8S)-3',8-cyclo-7,8-dihydroguanosine 5'-triphosphate + 5'-deoxyadenosine + L-methionine + A + H(+) [RHEA:49576]
Member: cyclic pyranopterin monophosphate synthase (EC 4.6.1.17). Genes: moaC (SAMN05444389_102175, A0A1M7EL47)
  (8S)-3',8-cyclo-7,8-dihydroguanosine 5'-triphosphate = cyclic pyranopterin phosphate + diphosphate [RHEA:49580]

Pathway: molybdopterin biosynthesis (cofactor biosynthesis) in Paracoccus solventivorans.
